L-cysteine biosynthesis in Maritimibacter harenae

Class: Amino-acid biosynthesis. Proteins placed by automatic annotation (unreviewed entries).

Sub-pathway: L-cysteine from L-serine
Step 1 of 2: serine O-acetyltransferase (EC 2.3.1.30). Genes: cysE (GQE99_13515, A0A845M1W9)
  L-serine + acetyl-CoA = O-acetyl-L-serine + CoA [RHEA:24560]
